Organism: Coffea canephora
Source: MapMan bin assignment (PLAZA 5.0)

Genes assigned to this bin (3):
- Cc00_g26990
- Cc02_g23410
- Cc03_g07580

MapMan bin: Lipid metabolism > lipid degradation > sphingolipid degradation > glucosylceramidase (GCD)
Identifier: 5.7.5.1
Parent bin: Lipid metabolism > lipid degradation > sphingolipid degradation
